Pentose phosphate pathway - Riemerella columbina
KEGG pathway rcl00030
Organism: Riemerella columbina (Prokaryotes > Bacteria > Bacteroidota > Riemerella)
Genes are placed on KEGG's reference pathway by orthology. The organism may not use every step.
Class: Metabolism > Carbohydrate metabolism

Pentose phosphate pathway, non-oxidative phase, fructose-6P => ribose-5P (module M00007, complete in this genome):
1) D-Fructose 6-phosphate + D-Glyceraldehyde 3-phosphate <=> D-Erythrose 4-phosphate + D-Xylulose 5-phosphate (R01067, EC 2.2.1.1). Catalysed by transketolase: NYR17_04690, NYR17_04720.
2) D-Erythrose 4-phosphate + D-Fructose 6-phosphate <=> Sedoheptulose 7-phosphate + D-Glyceraldehyde 3-phosphate. Sedoheptulose 7-phosphate + D-Glyceraldehyde 3-phosphate <=> D-Erythrose 4-phosphate + D-Fructose 6-phosphate (R08575, EC 2.2.1.2). Catalysed by transaldolase: fsa (NYR17_06215).
3) Sedoheptulose 7-phosphate + D-Glyceraldehyde 3-phosphate <=> D-Ribose 5-phosphate + D-Xylulose 5-phosphate (R01641, EC 2.2.1.1). Catalysed by transketolase: NYR17_04690, NYR17_04720.
4) D-Xylulose 5-phosphate <=> D-Ribulose 5-phosphate. D-Ribulose 5-phosphate <=> D-Xylulose 5-phosphate (R01529, EC 5.1.3.1). Catalysed by ribulose-phosphate 3-epimerase: rpe (NYR17_07085).
5) D-Ribulose 5-phosphate <=> D-Ribose 5-phosphate. D-Ribose 5-phosphate <=> D-Ribulose 5-phosphate (R01056, EC 5.3.1.6). Catalysed by ribose 5-phosphate isomerase B: rpiB (NYR17_00465).

Pentose phosphate pathway (Pentose phosphate cycle) (module M00004, partly present):
1) beta-D-Glucose 6-phosphate => D-Glucono-1,5-lactone 6-phosphate. Reaction R02736 or R10907. No gene is listed for this step.
2) D-Glucono-1,5-lactone 6-phosphate => 6-Phospho-D-gluconate. Reaction R02035. No gene is listed for this step.
3) 6-Phospho-D-gluconate => D-Ribulose 5-phosphate. Reaction R01528 or R10221. No gene is listed for this step.
4) D-Ribulose 5-phosphate <=> D-Xylulose 5-phosphate. Reaction R01529 (rpe), as in step 4 of module M00007.
5) From the product of step 3: D-Ribulose 5-phosphate <=> D-Ribose 5-phosphate. Reaction R01056 (rpiB), as in step 5 of module M00007.
6) D-Ribose 5-phosphate + D-Xylulose 5-phosphate <=> Sedoheptulose 7-phosphate + D-Glyceraldehyde 3-phosphate. Reaction R01641 (NYR17_04690, NYR17_04720), as in step 3 of module M00007.
7) Sedoheptulose 7-phosphate + D-Glyceraldehyde 3-phosphate <=> D-Erythrose 4-phosphate + D-Fructose 6-phosphate. Reaction R08575 (fsa), as in step 2 of module M00007.
8) D-Erythrose 4-phosphate + D-Xylulose 5-phosphate <=> D-Fructose 6-phosphate + D-Glyceraldehyde 3-phosphate. Reaction R01067 (NYR17_04690, NYR17_04720), as in step 1 of module M00007.
9) D-Fructose 6-phosphate <=> alpha-D-Glucose 6-phosphate. alpha-D-Glucose 6-phosphate <=> D-Fructose 6-phosphate (R13199, EC 5.3.1.9). Catalysed by glucose-6-phosphate isomerase: pgi (NYR17_09170).
10) alpha-D-Glucose 6-phosphate <=> beta-D-Glucose 6-phosphate (R02739, EC 5.3.1.9). Catalysed by glucose-6-phosphate isomerase: pgi.

Formaldehyde assimilation, ribulose monophosphate pathway (module M00345, partly present):
1) D-Ribulose 5-phosphate + Formaldehyde <=> D-arabino-Hex-3-ulose 6-phosphate. Reaction R05338. No gene is listed for this step.
2) D-arabino-Hex-3-ulose 6-phosphate <=> D-Fructose 6-phosphate. Reaction R05339. No gene is listed for this step.
3) D-Fructose 6-phosphate => D-Fructose 1,6-bisphosphate. ATP + D-Fructose 6-phosphate <=> ADP + D-Fructose 1,6-bisphosphate (R00756, EC 2.7.1.11). Catalysed by 6-phosphofructokinase 1: pfkA (NYR17_02720).
4) D-Fructose 1,6-bisphosphate <=> D-Glyceraldehyde 3-phosphate. D-Fructose 1,6-bisphosphate <=> Glycerone phosphate + D-Glyceraldehyde 3-phosphate (R01068, EC 4.1.2.13). Catalysed by fructose-bisphosphate aldolase, class II: fbaA (NYR17_00955).

Further reactions:
- D-Ribose 5-phosphate <=> 5-Phospho-alpha-D-ribose 1-diphosphate. ATP + D-Ribose 5-phosphate <=> AMP + 5-Phospho-alpha-D-ribose 1-diphosphate (R01049, EC 2.7.6.1). Catalysed by ribose-phosphate pyrophosphokinase: NYR17_00055.
- D-Fructose 1,6-bisphosphate => D-Fructose 6-phosphate. D-Fructose 1,6-bisphosphate + H2O <=> D-Fructose 6-phosphate + Orthophosphate (R00762, EC 3.1.3.11). Catalysed by fructose-1,6-bisphosphatase I: fbp (NYR17_07520).
- alpha-D-Glucose 6-phosphate <=> beta-D-Fructose 6-phosphate (R02740, EC 5.3.1.9). Catalysed by glucose-6-phosphate isomerase: pgi.
- D-Ribose <=> D-Ribose 5-phosphate. ATP + D-Ribose <=> ADP + D-Ribose 5-phosphate (R01051, EC 2.7.1.15). Catalysed by ribokinase: NYR17_02150.
- alpha-D-Ribose 1-phosphate <=> D-Ribose 5-phosphate (R01057, EC 5.4.2.2). Catalysed by phosphoglucomutase: NYR17_06520.
- 2-Deoxy-D-ribose 5-phosphate <=> D-Glyceraldehyde 3-phosphate. 2-Deoxy-D-ribose 5-phosphate <=> D-Glyceraldehyde 3-phosphate + Acetaldehyde (R01066, EC 4.1.2.4). Catalysed by deoxyribose-phosphate aldolase: deoC (NYR17_06070).
- Deoxyribose <=> 2-Deoxy-D-ribose 5-phosphate. 2-Deoxy-D-ribose 5-phosphate + ADP <=> Deoxyribose + ATP (R02750, EC 2.7.1.15). Catalysed by ribokinase: NYR17_02150.

Modules complete in this genome:
- PRPP biosynthesis, ribose-5P => PRPP (M00005)
- Pentose phosphate pathway, non-oxidative phase, fructose-6P => ribose-5P (M00007)
